Acetyl-CoA biosynthesis in Hypericibacter terrae

Class: Metabolic intermediate biosynthesis. Proteins placed by automatic annotation (unreviewed entries).

Sub-pathway: acetyl-CoA from acetate
Step 1 of 2: acetate kinase (EC 2.7.2.1). Genes: ackA (FRZ44_11610, A0A5J6MEI2)
  acetate + ATP = acetyl phosphate + ADP [RHEA:11352]
